23S rRNA modification in Radiobacillus deserti TKL69

Genome GCF_007301515.1 (Bacilli); 7 of 12 orthologous groups present.

- RlmH, 23S rRNA pseudoU1915 N3-methylase RlmH (COG1576; EC 2.1.1.177): FN924_RS19505 (WP_143897016.1, 159 aa)
- RlmK, 23S rRNA G2069 N7-methylase RlmK or C1962 C5-methylase RlmI (COG1092; EC 2.1.1.264): FN924_RS02590 (WP_143891929.1, 398 aa)
- RlmL, 23S rRNA G2445 N2-methylase RlmL (COG0116; EC 2.1.1.173): FN924_RS09630 (WP_143893972.1, 377 aa)
- RlmN, 23S rRNA A2503 and tRNA A37 adenine C2-methylase RlmN (COG0820; EC 2.1.1.192): FN924_RS06720 (WP_143892915.1, 357 aa)
- RluA, 23S rRNA- or tRNA-specific pseudouridine synthase RluA (COG0564; EC 5.4.99.28;EC 5.4.99.29): FN924_RS06230 (WP_143897146.1, 280 aa), FN924_RS07975 (WP_143893364.1, 304 aa)
- MrnC, 23S rRNA maturation mini-RNase III (COG1939; EC 3.1.26.-): FN924_RS00660 (WP_143891620.1, 132 aa)
- YhaM, 23S rRNA maturation 3'-5' exoribonuclease YhaM (COG3481): FN924_RS05715 (WP_143892569.1, 315 aa)
Not found in this genome: RlmE (COG0293), RlmF (COG3129), RlmJ (COG2961), RlmM (COG2933), RlhA (COG0826)
